Organism: Brassica napus
Source: MapMan bin assignment (PLAZA 5.0)

Subgroup 1 (6):
A04p14900, A09p14250, A09p14830, C04p48960, C08p53670, C09p17950

Subgroup 2 (6):
A01p06140, A08p18280, A08p18290, C01p06770, C03p87430, C03p87440

Subgroup 3 (2):
A03p23000 C03p27270

MapMan bin: Protein modification > phosphorylation > TKL protein kinase superfamily > MLK protein kinase families
Identifier: 18.4.1.31
Parent bin: Protein modification > phosphorylation > TKL protein kinase superfamily
Child terms with annotated genes: Protein modification > phosphorylation > TKL protein kinase superfamily > MLK protein kinase families > protein kinase (MLK-I) (6); Protein modification > phosphorylation > TKL protein kinase superfamily > MLK protein kinase families > protein kinase (MLK-II) (6); Protein modification > phosphorylation > TKL protein kinase superfamily > MLK protein kinase families > protein kinase (MLK-PP2C) (2)
